Galactose metabolism in Glutamicibacter mishrai

Class: Carbohydrate metabolism. Proteins placed by automatic annotation (unreviewed entries).

Member: UDP-glucose--hexose-1-phosphate uridylyltransferase (EC 2.7.7.12). Genes: galT (D3791_07670, A0A6H0SI70), galT (D3791_07870, A0A6H0SIP9)
  alpha-D-galactose 1-phosphate + UDP-alpha-D-glucose = alpha-D-glucose 1-phosphate + UDP-alpha-D-galactose [RHEA:13989]
Member: UDP-glucose 4-epimerase (EC 5.1.3.2). Genes: galE (D3791_07860, A0A6H0SKV8), galE (D3791_15140, A0A6H0SPR0)
  UDP-alpha-D-glucose = UDP-alpha-D-galactose [RHEA:22168]
